One subsystem of EMBL GEMs Yangia pacifica DSM 26894, a genome-scale metabolic model of Yangia pacifica DSM 26894: 4 reactions and 8 genes.
The model file names no subsystems; reactions are grouped by the subsystem or pathway that their identifiers have in BiGG, VMH, KEGG or MetaCyc, so a group may be only a fragment of its pathway.

reaction | equation | compartment | EC | gene rule | PMID
Glycolate oxidase | Glycolate + O2 -> Glyoxylate + Hydrogen peroxide | cytosol | 1.1.3.15 | WP_092427433.1 or (WP_092425899.1 and WP_092425902.1 and WP_092425904.1) | -
Glyoxylate oxidase | Glyoxylate + H2O + NAD+ -> 2 H+ + NADH + Oxalate | cytosol | - | WP_092425066.1 or WP_092428191.1 | -
Serine-glyoxilate aminotransferase | Glyoxylate + L-Serine <-> Glycine + Hydroxypyruvate | cytosol | 2.6.1.45 | WP_092426749.1 | -
Glycine oxidase | Glycine + H2O + O2 -> Glyoxylate + Hydrogen peroxide + Ammonium | cytosol | 1.4.3.19, 1.4.3.3 | WP_092424165.1 | -

Subsystem: Glyoxylate and dicarboxylate metabolism